Nucleotide interconversion in Lachnospiraceae nov ERR1203972
Subsystem of AGORA2 Lachnospiraceae nov ERR1203972, a genome-scale metabolic model of Lachnospiraceae nov ERR1203972, version 2.01. It holds 34 reactions and 20 genes.
Reactions are grouped by the subsystem they have in other AGORA2 strains.

1. Adenylate Kinase (ADK1), EC 2.7.4.3
   AMP + ATP ⇌ 2 ADP  (cytoplasm)
   Genes: ERR1203972.contigs.RAST.CDS.1336

2. ADPribose Diphosphatase (ADPRDP), EC 3.6.1.13
   ADPribose + H2O → AMP + 2 H+ + alpha-D-Ribose 5-phosphate  (cytoplasm)
   Genes: ERR1203972.contigs.RAST.CDS.1229 or ERR1203972.contigs.RAST.CDS.396 or ERR1203972.contigs.RAST.CDS.1778

3. Adenylosuccinate Synthase (ADSS), EC 6.3.4.4
   L-aspartate + GTP + IMP → N6-(1,2-Dicarboxyethyl)-AMP + GDP + 2 H+ + phosphate  (cytoplasm)
   Genes: ERR1203972.contigs.RAST.CDS.562

4. 3, 5-Bisphosphate Nucleotidase (BPNT), EC 3.1.3.7, 3.1.3.97
   H2O + adenosine 3,5-bismonophosphate(4-) → AMP + phosphate  (cytoplasm)

5. ATPcytidine 5-Phosphotransferase (CYTDK1), EC 2.7.1.213, 2.7.1.48
   ATP + Cytidine → ADP + CMP + H+  (cytoplasm)
   Genes: ERR1203972.contigs.RAST.CDS.1894

6. cytidine kinase (GTP) (CYTDK2), EC 2.7.1.213, 2.7.1.48
   Cytidine + GTP → CMP + GDP + H+  (cytoplasm)
   Genes: ERR1203972.contigs.RAST.CDS.1894

7. ITPcytidine 5-phosphotransferase (CYTDK3), EC 2.7.4.14
   Cytidine + ITP(3-) → CMP + H+ + IDP(3-)  (cytoplasm)
   Genes: ERR1203972.contigs.RAST.CDS.1758 or ERR1203972.contigs.RAST.CDS.270

8. Cytidylate Kinase (CMP) (CYTK1), EC 2.7.4.14, 2.7.4.25
   ATP + CMP ⇌ ADP + CDP  (cytoplasm)
   Genes: ERR1203972.contigs.RAST.CDS.270 or ERR1203972.contigs.RAST.CDS.1758

9. Nucleoside-Diphosphate Kinase (ATP:CDP) (NDPK3), EC 2.7.4.6
   ATP + CDP ⇌ ADP + CTP  (cytoplasm)

10. ribonucleoside-triphosphate reductase (CTP) (RNTR3), EC 1.17.4.2
   CTP + Reduced thioredoxin → dCTP + H2O + Oxidized thioredoxin  (cytoplasm)
   Genes: ERR1203972.contigs.RAST.CDS.1282 or ERR1203972.contigs.RAST.CDS.1160

11. Cytidylate Kinase (dCMP) (CYTK2), EC 2.7.4.13, 2.7.4.14, 2.7.4.25
   ATP + dCMP ⇌ ADP + dCDP  (cytoplasm)
   Genes: ERR1203972.contigs.RAST.CDS.1758 or ERR1203972.contigs.RAST.CDS.270

12. Deoxyguanylate Kinase (dGMP:ATP) (DGK1), EC 2.7.4.12, 2.7.4.13, 2.7.4.8
   ATP + dGMP ⇌ ADP + dGDP  (cytoplasm)
   Genes: ERR1203972.contigs.RAST.CDS.1788 or ERR1203972.contigs.RAST.CDS.2074

13. Deoxyuridine Phosphorylase (DURIPP), EC 2.4.2.1, 2.4.2.2, 2.4.2.3, 2.4.2.4
   Deoxyuridine + phosphate ⇌ 2-Deoxy-D-ribose 1-phosphate + uracil  (cytoplasm)
   Genes: ERR1203972.contigs.RAST.CDS.1890

14. IMP Dehydrogenase (IMPD), EC 1.1.1.205
   H2O + IMP + NAD+ → H+ + NADH + Xanthosine 5-phosphate  (cytoplasm)
   Genes: ERR1203972.contigs.RAST.CDS.294 or ERR1203972.contigs.RAST.CDS.1908

15. GMP Synthase (GMPS2), EC 6.3.5.2
   ATP + L-glutamine + H2O + Xanthosine 5-phosphate → AMP + L-glutamate + GMP + 2 H+ + Diphosphate  (cytoplasm)
   Genes: ERR1203972.contigs.RAST.CDS.838

16. Guanylate Kinase (GMP:ATP) (GK1), EC 2.7.4.8
   ATP + GMP ⇌ ADP + GDP  (cytoplasm)
   Genes: ERR1203972.contigs.RAST.CDS.1788 or ERR1203972.contigs.RAST.CDS.2074

17. guanylate kinase (GMPdATP) (GK2), EC 2.7.4.8
   dATP + GMP ⇌ dADP + GDP  (cytoplasm)
   Genes: ERR1203972.contigs.RAST.CDS.1788 or ERR1203972.contigs.RAST.CDS.2074

18. ATP:AMP Phosphotransferase Ec:2.7.4.11 (r0345)
   ATP + dAMP(2-) ⇌ ADP + dADP  (cytoplasm)
   Genes: ERR1203972.contigs.RAST.CDS.1336

19. Nucleoside-Diphosphate Kinase (ATP:GDP) (NDPK1), EC 2.7.4.6
   ATP + GDP ⇌ ADP + GTP  (cytoplasm)

20. Nucleoside-Diphosphate Kinase (ATP:UDP) (NDPK2), EC 2.7.4.6
   ATP + UDP ⇌ ADP + UTP  (cytoplasm)

21. CTP Synthase (NH3) (CTPS1), EC 6.3.4.2
   ATP + Ammonium + UTP → ADP + CTP + 2 H+ + phosphate  (cytoplasm)
   Genes: ERR1203972.contigs.RAST.CDS.2281

22. UTPcytidine 5-phosphotransferase (CYTDK4), EC 2.7.1.48
   Cytidine + UTP → CMP + H+ + UDP  (cytoplasm)
   Genes: ERR1203972.contigs.RAST.CDS.1894

23. ribonucleoside-triphosphate reductase (UTP) (RNTR4), EC 1.17.4.2
   Reduced thioredoxin + UTP → dUTP + H2O + Oxidized thioredoxin  (cytoplasm)
   Genes: ERR1203972.contigs.RAST.CDS.1160 or ERR1203972.contigs.RAST.CDS.1282

24. Purine-Nucleoside Phosphorylase (Adenosine) (PUNP1), EC 2.4.2.1
   Adenosine + phosphate ⇌ Adenine + alpha-D-Ribose 1-phosphate  (cytoplasm)
   Genes: ERR1203972.contigs.RAST.CDS.1890

25. adenine deaminase (ADD), EC 3.5.4.2
   Adenine + H2O + H+ → Hypoxanthine + Ammonium  (cytoplasm)
   Genes: ERR1203972.contigs.RAST.CDS.1988

26. Purine-Nucleoside Phosphorylase (Xanthosine) (PUNP7), EC 2.4.2.-, 2.4.2.1
   phosphate + xanthosine ⇌ alpha-D-Ribose 1-phosphate + Xanthine  (cytoplasm)
   Genes: ERR1203972.contigs.RAST.CDS.1890

27. ribonucleoside-triphosphate reductase (ATP) (RNTR1), EC 1.17.4.2
   ATP + Reduced thioredoxin → dATP + H2O + Oxidized thioredoxin  (cytoplasm)
   Genes: ERR1203972.contigs.RAST.CDS.1160 or ERR1203972.contigs.RAST.CDS.1282

28. ribonucleoside-triphosphate reductase (GTP) (RNTR2), EC 1.17.4.2
   GTP + Reduced thioredoxin → dGTP + H2O + Oxidized thioredoxin  (cytoplasm)
   Genes: ERR1203972.contigs.RAST.CDS.1160 or ERR1203972.contigs.RAST.CDS.1282

29. Nucleoside triphosphate tripolyhydrolase (NTPTP1), EC 3.1.5.1
   dGTP + H2O → Deoxyguanosine + triphosphate(5-)  (cytoplasm)
   Genes: ERR1203972.contigs.RAST.CDS.1897

30. adenylate kinase (Inorganic triphosphate) (ADK2), EC 2.7.4.3
   AMP + triphosphate(5-) ⇌ ADP + Diphosphate  (cytoplasm)
   Genes: ERR1203972.contigs.RAST.CDS.1336

31. Thymidylate Synthase (TMDS), EC 2.1.1.45
   dUMP + 5,10-Methylenetetrahydrofolate → 7,8-Dihydrofolate + dTMP  (cytoplasm)
   Genes: ERR1203972.contigs.RAST.CDS.731

32. DTMP Kinase (DTMPK), EC 2.7.4.12, 2.7.4.13, 2.7.4.9
   ATP + dTMP → ADP + dTDP  (cytoplasm)

33. Nucleoside-Diphosphate Kinase (ATP:dTDP) (NDPK4), EC 2.7.4.6
   ATP + dTDP ⇌ ADP + dTTP  (cytoplasm)

34. UMP Kinase (UMPK), EC 2.7.4.14, 2.7.4.22, 2.7.4.4
   ATP + UMP ⇌ ADP + UDP  (cytoplasm)